Triacylglycerol biosynthesis in Luminiphilus syltensis NOR5-1B

Class: Glycerolipid metabolism. Proteins placed by automatic annotation (unreviewed entries).

Member: diacylglycerol O-acyltransferase (EC 2.3.1.20). Genes: NOR51B_72 (B8KSS4), NOR51B_2931 (B8KV38)
  an acyl-CoA + a 1,2-diacyl-sn-glycerol = a triacyl-sn-glycerol + CoA [RHEA:10868]
